DUMP biosynthesis in Golovinomyces cichoracearum

Class: Pyrimidine metabolism. Proteins placed by automatic annotation (unreviewed entries).

Sub-pathway: dUMP from dCTP (dUTP route)
Step 2 of 2: dUTP diphosphatase (EC 3.6.1.23). Genes: GcM3_166002 (A0A420HSB4)
  dUTP + H2O = dUMP + diphosphate + H(+) [RHEA:10248]
